Organism: Xenorhabdus miraniensis. Proteins placed by automatic annotation (unreviewed entries).

Sub-pathway: formate from pyruvate
Step 1 of 1: formate C-acetyltransferase (EC 2.3.1.54). Genes: Xmir_02242 (A0A2D0JQ86)
  formate + acetyl-CoA = pyruvate + CoA [RHEA:11844]

Pathway: pyruvate fermentation (fermentation) in Xenorhabdus miraniensis.
